A KEGG organism pathway
Organism: Mollisia scopiformis (Eukaryotes > Fungi > Ascomycetes > Leotiomycetes)
Projected from a reference pathway through KEGG orthologs, so not all of it need apply to this organism.

Reactions
* trans,trans-Farnesyl diphosphate => Presqualene diphosphate. 2 trans,trans-Farnesyl diphosphate <=> Diphosphate + Presqualene diphosphate (R00702, EC 2.5.1.21). Catalysed by farnesyl-diphosphate farnesyltransferase: LY89DRAFT_504931.
* Presqualene diphosphate => Squalene. Presqualene diphosphate + NADPH + H+ <=> Diphosphate + Squalene + NADP+ (R02872, EC 2.5.1.21). Catalysed by farnesyl-diphosphate farnesyltransferase: LY89DRAFT_504931.
* Squalene => (S)-2,3-Epoxysqualene. Squalene + Oxygen + [Reduced NADPH---hemoprotein reductase] <=> (S)-2,3-Epoxysqualene + [Oxidized NADPH---hemoprotein reductase] + H2O (R02874, EC 1.14.14.17). Catalysed by squalene monooxygenase: LY89DRAFT_598274, LY89DRAFT_703032, LY89DRAFT_720744.
* Squalene <=> Diploptene (R07322, EC 5.4.99.17). Catalysed by squalene-hopene/tetraprenyl-beta-curcumene cyclase: LY89DRAFT_588691.
* Squalene => Diplopterol. Squalene + H2O <=> Diplopterol (R07323, EC 4.2.1.129). Catalysed by squalene-hopene/tetraprenyl-beta-curcumene cyclase: LY89DRAFT_588691.

Compounds on the reference map, across all species
trans,trans-Farnesyl diphosphate; Squalene; (S)-2,3-Epoxysqualene; (2E,6E)-Farnesol; Pentalenene; Trichodiene; Aristolochene; (2Z,6E)-Farnesol; Presqualene diphosphate; 2-trans,6-trans-Farnesal; PR-toxin; Nivalenol; Tetrahymanol; Diplopterol; Diploptene; delta-Cadinene; Gossypol; alpha-Amyrin; beta-Amyrin; Lupeol; Taraxerol; Costunolide; Capsidiol; beta-Caryophyllene; alpha-Farnesene; beta-Farnesene; Germacrene B; Humulene; Longifolene; Nerolidol; beta-Selinene; Solavetivone; Vetispiradiene; Amorpha-4,11-diene; (+)-Germacrene A; (-)-Germacrene D; (1E,4S,5E,7R)-Germacra-1(10),5-dien-11-ol; (+)-epi-Isozizaene; Geosmin; (S)-beta-Bisabolene; gamma-Bisabolene; gamma-Humulene; (+)-Valencene; (5S)-Albaflavenol; Albaflavenone; (5R)-Albaflavenol; 8-epi-Cedrol; Germacra-1(10),4,11(13)-trien-12-ol; Germacrene A acid; 5-Epiaristolochene; Solavetivol; 24-Hydroxy-beta-amyrin; (+)-alpha-Santalene; (+)-alpha-Barbatene; (+)-delta-Selinene; (3R,6E)-Nerolidol; Germacrene C; (E)-gamma-Bisabolene; (E)-alpha-Bisabolene; (S)-beta-Macrocarpene; cis-Muurola-3,5-diene; Patchoulol; Isomultiflorenol; Cucurbitadienol; Protostadienol; Arabidiol; Dammarenediol-II; Thalianol; Germanicol; Dammara-20,24-diene; Camelliol C; Lupan-3beta,20-diol; (+)-beta-Chamigrene; Parkeol; Pentalen-13-al; (+)-beta-Caryophyllene; (+)-Caryolan-1-ol; 7-epi-alpha-Selinene; 5-epi-alpha-Selinene; Avermitilol; Achilleol B; alpha-seco-Amyrin; Marneral; beta-seco-Amyrin; Tirucalla-7,24-dien-3beta-ol; Baruol; (E)-2-epi-beta-Caryophyllene; (+)-epi-alpha-Bisabolol; (+)-Thujopsene

Name of this pathway: Sesquiterpenoid and triterpenoid biosynthesis - Mollisia scopiformis
KEGG pathway psco00909
Class: Metabolism > Metabolism of terpenoids and polyketides

Sesquiterpenoids (C15 terpenoids) are a group of terpenoids consisting of three isoprene units. They are derive from farnesyl diphosphate (FPP) and can be cyclized to produce various skeletal structures. Sesquiterpenoid biosynthesis begins with the loss of diphosphate from FPP under the action of sesquiterpene synthesis enzymes, generating an allylic cation that is highly susceptible to intramolecular attacks. Cyclization of the farnesyl cation may take place onto either of the remaining double bonds with the result that 6-, 10-, or 11-membered rings may be formed. Many sesquiterpenoids have been isolated from plants, fungi, marine organisms, and Streptomyces species. This map shows a few examples of acyclic and cyclic sesquiterpenoids.

Related pathways
* Steroid biosynthesis; Terpenoid backbone biosynthesis
